EMBL GEMs Kitasatospora azatica KCTC 9699: Glutamate metabolism
Organism: Kitasatospora azatica KCTC 9699
5 reactions and 11 genes.
The model file names no subsystems; reactions are grouped by the subsystem or pathway that their identifiers have in BiGG, VMH, KEGG or MetaCyc, so a group may be only a fragment of its pathway.

- ATP + L-Glutamate + Ammonium => ADP + L-Glutamine + H+ + Phosphate in the cytosol. Glutamine synthetase (EC 6.3.1.2), encoded by WP_035841818.1 or (WP_035845099.1 and WP_035849767.1 and WP_035850063.1 and WP_083976208.1).
- L-Glutamine + H2O => L-Glutamate + Ammonium in the cytosol. Glutaminase (EC 6.3.5.5), encoded by WP_035840526.1 or WP_035843154.1.
- L-Glutamate + H+ => 4-Aminobutanoate + CO2 in the cytosol. Glutamate Decarboxylase (EC 4.1.1.15), encoded by WP_035849409.1.
- L-Glutamate + H2O + Nicotinamide adenine dinucleotide => 2-Oxoglutarate + H+ + Nicotinamide adenine dinucleotide - reduced + Ammonium in the cytosol. Glutamate dehydrogenase  NAD (EC 1.4.1.4), encoded by WP_035848689.1.
- 2-Oxoglutarate + L-Glutamine + H+ + Nicotinamide adenine dinucleotide phosphate - reduced => 2 L-Glutamate + Nicotinamide adenine dinucleotide phosphate in the cytosol. Glutamate synthase (NADPH) (EC 1.4.1.13), encoded by WP_035850333.1 and WP_083977226.1.

Genes: WP_035841818.1, WP_035845099.1, WP_035849767.1, WP_035850063.1, WP_083976208.1, WP_035849409.1, WP_035848689.1, WP_035840526.1, WP_035843154.1, WP_035850333.1, WP_083977226.1